pyridoxal 5'-phosphate biosynthesis II

Organism: Oropetium thomaeum
Source: OthomaeumCyc enzyme list, placed on PMN pathways by enzyme name (computationally predicted pathway/genome database)

Identifier: PWY-6466
Synonyms: vitamin B6 biosynthesis
Pathway class: Vitamin B6 Biosynthesis
Linked pathways: pyridoxal 5'-phosphate -> 4-amino-2-methyl-5-diphosphomethylpyrimidine biosynthesis II; D-glyceraldehyde 3-phosphate -> Glycolysis; D-ribose 5-phosphate -> pentose phosphate pathway (non-oxidative branch); L-glutamine -> L-glutamine biosynthesis I
Evidence in the reference record: experimental
References: PMID 20919991, 15771487, 16157873, 19523954, 14764090, 12271461, 12649274, 9791124

Summary (from the reference record of this pathway):
Pyridoxal-5'-phosphate (PLP, vitamin B6) is an essential cofactor in all living systems [PMID 7748903]. It plays an important role in amino acid and carbohydrate metabolism and has also been implicated in singlet oxygen resistance [PMID 11701851]. Some anaerobic bacteria, such as E. coli, synthsize pyridoxal 5'-phosphate from D-erythrose-4-phosphate and 1-deoxy-D-xylulose 5-phosphate in a multistep pathway, as described in pyridoxal 5'-phosphate biosynthesis I in MetaCyc. However, most bacteria, as well as archaebacteria, fungi, and plants synthesize PLP in a single complex reaction, as described in here. The reaction is catalyzed by the pyridoxal 5'-phosphate synthase complex, a dimeric complex that includes two different subunits [PMID 16030023]. The glutamine hydrolase subunit (encoded by pdxT) catalyzes the hydrolysis of L-glutamine, producing L-glutamate and ammonia [PMID 14585832]. The ammonia is not released from the enzyme - instead, it is channeled to the active site of the synthase subunit (pdxS) by a 100Å tunnel. The synthase subunit (Pdx1, pdxS) condenses the ammonium with D-ribose-5-phosphate and D-glyceraldehyde-3-phosphate in a complex series of reactions and produces pyridoxal 5'-phosphate [PMID 18271580]. The purified proteins have been used in vitro in a reconstituted system [PMID 15771487], and a detailed model for the enzyme's mechanism has been suggested [PMID 17189272, 18271580, 18260082, 18516049].

Steps:
1. aldehydo-D-ribose 5-phosphate + D-glyceraldehyde 3-phosphate + L-glutamine => H+ + pyridoxal 5'-phosphate + L-glutamate + phosphate + 3 H2O (EC 4.3.3.6; RXN-11322)
   enzyme: pyridoxal 5'-phosphate synthase, encoded by Oropetium_20150105_26704, Oropetium_20150105_21925, Oropetium_20150105_14262

Genes (3): Oropetium_20150105_26704, Oropetium_20150105_21925, Oropetium_20150105_14262
